13q12.12 copy number variation
Organism: Pan troglodytes. WikiPathways WP5406.
This pathway was inferred from Homo sapiens pathway WP5406.gpml (WP5406_r140821) with a 89.0% conversion rate.
Classified as: chromosomal deletion syndrome; chromosomal duplication syndrome; disease pathway

Copy number variations in the region 13q12.12 (exact position: chr13:23555358-24884622 (GRCh37), numbers from Kirov et al. 2014 10.1016/j.biopsych.2013.07.022  and literature cited there) are rare, pathological mutations in the human genome. It is a risk variation for neuropsychiatric diseases like schizophrenia (Kirov et al. 2014, 10.1016/j.biopsych.2013.07.022) and with the presence of SACS it harbors a gene known for causing Spastic ataxia (MIM # 270550).

Steps of the pathway (the order is not curated; it follows the arrows of the diagram):
1. SGCG binds FLNC (PMID 10629222)
2. SGCG binds SGCA:SSPN:DAG1:SGCD:Dystrophin glycoprotein complex:DMD:SNTB1:SGCB:DTNA:SNTA1:SGCG complex (PMID 10714584, 8968750)
3. SACS inhibits ATXN1 (PMID 19208651)
4. SACS stimulates Hsp70 chaperone machinery (PMID 19208651)
5. MIPEP leads to Mitochondrial peptidase cleaves proteins to mature size
6. C1QTNF9B binds C1QTNF9 (PMID 19666007)
7. C1QTNF9B binds ADIPOQ (PMID 19666007)
8. TNFRSF19 stimulates (TRAF3, TRAF2, TRAF1, TRAF5) (PMID 10809768)
9. TNFRSF19 stimulates (RTN4R, LINGO1) (PMID 15694321)
10. (TRAF3, TRAF2, TRAF1, TRAF5) stimulates JNK pathway (MAPK8, MAPK9) (PMID 10809768)
11. JNK pathway (MAPK8, MAPK9) stimulates [Apoptosis]
12. (RTN4R, LINGO1) inhibits Neurite outgrowth (PMID 15694321)
13. SPATA13 stimulates GDP (PMID 17145773)
14. GDP stimulates RHOA (PMID 17145773)
15. GDP stimulates RAC1 (PMID 17145773, 17599059)
16. GDP stimulates CDC42 (PMID 17145773, 17599059)
17. MAG (CD22) binds RTN4R
18. RTN4 stimulates RTN4R

Also drawn, without a connecting line: LINC00362; LINC00327; LINC00352; MIR2276

Gene products (33): MIR2276, SACS, RTN4R, MIPEP, ATXN1, MAPK8, TRAF3, RAC1, SPATA13, CDC42, SGCA, C1QTNF9B, TNFRSF19, SSPN, DAG1, RTN4, SGCD, TRAF2, DMD, RHOA, CD22, TRAF1, ADIPOQ, SNTB1, C1QTNF9, LINGO1, MAPK9, SGCB, FLNC, TRAF5, SGCG, DTNA, SNTA1

Small molecules: GDP (CHEBI:17552)

Linked pathways: Apoptosis
Diagram labels: chr13:23555358
Notes on components:
- Dystrophin glycoprotein complex: Complex portal
References:
- Vainzof M et al. (1996) The sarcoglycan complex in the six autosomal recessive limb-girdle muscular dystrophies. Hum Mol Genet. PMID 8968750
- Park JB et al. (2005) A TNF receptor family member, TROY, is a coreceptor with Nogo receptor in mediating the inhibitory activity of myelin inhibitors. Neuron. PMID 15694321
- Nowak KJ et al. (2000) Severe gamma-sarcoglycanopathy caused by a novel missense mutation and a large deletion. Neuromuscul Disord. PMID 10714584
- Thompson TG et al. (2000) Filamin 2 (FLN2): A muscle-specific sarcoglycan interacting protein. J Cell Biol. PMID 10629222
- Eby MT et al. (2000) TAJ, a novel member of the tumor necrosis factor receptor family, activates the c-Jun N-terminal kinase pathway and mediates caspase-independent cell death. J Biol Chem. PMID 10809768
- Parfitt DA et al. (2009) The ataxia protein sacsin is a functional co-chaperone that protects against polyglutamine-expanded ataxin-1. Hum Mol Genet. PMID 19208651
- Peterson JM et al. (2009) CTRP8 and CTRP9B are novel proteins that hetero-oligomerize with C1q/TNF family members. Biochem Biophys Res Commun. PMID 19666007
- Kawasaki Y et al. (2007) Identification and characterization of Asef2, a guanine-nucleotide exchange factor specific for Rac1 and Cdc42. Oncogene. PMID 17599059
- Chew A et al. (1997) Cloning, expression, and chromosomal assignment of the human mitochondrial intermediate peptidase gene (MIPEP). Genomics. PMID 9073519
- Hamann MJ et al. (2007) Asef2 functions as a Cdc42 exchange factor and is stimulated by the release of an autoinhibitory module from a concealed C-terminal activation element. Mol Cell Biol. PMID 17145773